Organism: Salvia bowleyana
Source: MapMan bin assignment (PLAZA 5.0)

Phospholipid transverse translocation (21):
SalBow5G5430, SalBow6G1073, SalBow6G2393, SalBow8G0490, SalBow4G2905, SalBow1G4297, SalBow8G2699, SalBow8G4820, SalBow7G1316, SalBow5G5500, SalBow8G1562, SalBow6G5591, SalBow7G3354, SalBow7G3451, SalBow8G3779, SalBow8G4072, SalBow8G1252, SalBow8G1963, SalBow7G0365, SalBow5G1033, SalBow4G0001

TGD importer complex (4):
SalBow4G1474, SalBow4G1598, SalBow5G0693, SalBow6G2130

Cofactor (1):
SalBow8G2001

Cofactor (1):
SalBow7G2448

Long-chain acyl-CoA synthetase (2):
SalBow1G3503, SalBow7G0141

MapMan bin: Lipid metabolism > lipid trafficking > endoplasmic reticulum-plastid lipid transfer
Identifier: 5.8.2
Parent bin: Lipid metabolism > lipid trafficking
Child terms with annotated genes: Lipid metabolism > lipid trafficking > endoplasmic reticulum-plastid lipid transfer > phospholipid transverse translocation (21); Lipid metabolism > lipid trafficking > endoplasmic reticulum-plastid lipid transfer > TGD lipid importer complex (4); Lipid metabolism > lipid trafficking > endoplasmic reticulum-plastid lipid transfer > lipid trafficking cofactor (TGD4) (1); Lipid metabolism > lipid trafficking > endoplasmic reticulum-plastid lipid transfer > lipid trafficking cofactor (TGD5) (1); Lipid metabolism > lipid trafficking > endoplasmic reticulum-plastid lipid transfer > long-chain acyl-CoA synthetase (LACS9) (2)
